L-histidine biosynthesis in Georgenia muralis

Class: Amino-acid biosynthesis. Proteins placed by automatic annotation (unreviewed entries).

Sub-pathway: L-histidine from 5-phospho-alpha-D-ribose 1-diphosphate
Step 1 of 9: ATP phosphoribosyltransferase (EC 2.4.2.17). Genes: hisG (EDD32_2971, A0A3N4Z8U5)
  1-(5-phospho-beta-D-ribosyl)-ATP + diphosphate = 5-phospho-alpha-D-ribose 1-diphosphate + ATP [RHEA:18473]
Step 2 of 9: phosphoribosyl-ATP diphosphatase (EC 3.6.1.31). Genes: hisE (EDD32_2972, A0A3N5A4Z3)
  1-(5-phospho-beta-D-ribosyl)-ATP + H2O = 1-(5-phospho-beta-D-ribosyl)-5'-AMP + diphosphate + H(+) [RHEA:22828]
Step 3 of 9: phosphoribosyl-AMP cyclohydrolase (EC 3.5.4.19); phosphoribosyl-ATP diphosphatase (EC 3.6.1.31). Genes: hisI (EDD32_2659, A0A3N4Z8D2)
  1-(5-phospho-beta-D-ribosyl)-5'-AMP + H2O = 1-(5-phospho-beta-D-ribosyl)-5-[(5-phospho-beta-D-ribosylamino)methylideneamino]imidazole-4-carboxamide [RHEA:20049]
  1-(5-phospho-beta-D-ribosyl)-ATP + H2O = 1-(5-phospho-beta-D-ribosyl)-5'-AMP + diphosphate + H(+) [RHEA:22828]
Step 4 of 9: 1-(5-phosphoribosyl)-5-[(5-phosphoribosylamino)methylideneamino]imidazole-4-carboxamide isomerase (EC 5.3.1.16). Genes: hisA (EDD32_2445, A0A3N4ZQW6)
  1-(5-phospho-beta-D-ribosyl)-5-[(5-phospho-beta-D-ribosylamino)methylideneamino]imidazole-4-carboxamide = 5-[(5-phospho-1-deoxy-D-ribulos-1-ylimino)methylamino]-1-(5-phospho-beta-D-ribosyl)imidazole-4-carboxamide [RHEA:15469]
Step 5 of 9: imidazole glycerol-phosphate synthase (EC 4.3.2.10). Genes: hisF (EDD32_2655, A0A3N4ZRN6)
  5-[(5-phospho-1-deoxy-D-ribulos-1-ylimino)methylamino]-1-(5-phospho-beta-D-ribosyl)imidazole-4-carboxamide + L-glutamine = D-erythro-1-(imidazol-4-yl)glycerol 3-phosphate + 5-amino-1-(5-phospho-beta-D-ribosyl)imidazole-4-carboxamide + L-glutamate + H(+) [RHEA:24793]
Step 5 of 9: imidazole glycerol-phosphate synthase (EC 4.3.2.10); glutaminase (EC 3.5.1.2). Genes: hisH (EDD32_2444, A0A3N5A8D2)
  5-[(5-phospho-1-deoxy-D-ribulos-1-ylimino)methylamino]-1-(5-phospho-beta-D-ribosyl)imidazole-4-carboxamide + L-glutamine = D-erythro-1-(imidazol-4-yl)glycerol 3-phosphate + 5-amino-1-(5-phospho-beta-D-ribosyl)imidazole-4-carboxamide + L-glutamate + H(+) [RHEA:24793]
  L-glutamine + H2O = L-glutamate + NH4(+) [RHEA:15889]
Step 6 of 9: imidazoleglycerol-phosphate dehydratase (EC 4.2.1.19). Genes: hisB (EDD32_2442, A0A3N4Z3S0)
  D-erythro-1-(imidazol-4-yl)glycerol 3-phosphate = 3-(imidazol-4-yl)-2-oxopropyl phosphate + H2O [RHEA:11040]
Step 7 of 9: histidinol-phosphate transaminase (EC 2.6.1.9). Genes: hisC (EDD32_2441, A0A3N4ZQR8)
  L-histidinol phosphate + 2-oxoglutarate = 3-(imidazol-4-yl)-2-oxopropyl phosphate + L-glutamate [RHEA:23744]
Step 8 of 9: histidinol-phosphatase (EC 3.1.3.15). Genes: EDD32_0248 (A0A3N4ZXR0)
  L-histidinol phosphate + H2O = L-histidinol + phosphate [RHEA:14465]
Step 9 of 9: histidinol dehydrogenase (EC 1.1.1.23). Genes: hisD (EDD32_2437, A0A3N4Z7D2)
  L-histidinol + 2 NAD(+) + H2O = L-histidine + 2 NADH + 3 H(+) [RHEA:20641]
